Organism: Ciona savignyi. Proteins placed by automatic annotation (unreviewed entries).

Sub-pathway: (N(omega)-L-arginino)succinate from L-aspartate and L-citrulline
Step 1 of 1: argininosuccinate synthase (EC 6.3.4.5). Genes: ENSCSAVG00000007238.1 (H2Z3Y4)
  L-citrulline + L-aspartate + ATP = 2-(N(omega)-L-arginino)succinate + AMP + diphosphate + H(+) [RHEA:10932]

Pathway: urea cycle (nitrogen metabolism) in Ciona savignyi.
